Ubiquinone and other terpenoid-quinone biosynthesis in Scardovia wiggsiae F0424
Subsystem of AGORA2 Scardovia wiggsiae F0424, a genome-scale metabolic model of Scardovia wiggsiae F0424, version 2.01. It holds 12 reactions.

reaction | equation | compartment | EC | gene rule | PMID
Hydroxybenzoate octaprenyltransferase | 4-hydroxybenzoate + all-trans-Octaprenyl diphosphate → 3-Octaprenyl-4-hydroxybenzoate + Diphosphate | cytosol | 2.5.1.39 | - | -
Octaprenyl-hydroxybenzoate decarboxylase | 3-Octaprenyl-4-hydroxybenzoate + proton → 2-Octaprenylphenol + Carbon dioxide | cytosol | 4.1.1.- | - | -
2-Octaprenylphenol hydroxylase (anaerobic) | 2-Octaprenylphenol + 2 ATP + 3 Water + Nicotinamide adenine dinucleotide → 2-Octaprenyl-6-hydroxyphenol + 2 ADP + 3 proton + Nicotinamide adenine dinucleotide - reduced + 2 hydrogenphosphate | cytosol | - | - | -
2-octaprenyl-6-hydroxyphenol methylase | 2-Octaprenyl-6-hydroxyphenol + S-Adenosyl-L-methionine → 2-Octaprenyl-6-methoxyphenol + S-Adenosyl-L-homocysteine + proton | cytosol | 2.1.1.222, 2.1.1.64 | - | -
2-octaprenyl-6-methoxyphenol hydroxylase (anaerobic) | 2-Octaprenyl-6-methoxyphenol + 2 ATP + 3 Water + Nicotinamide adenine dinucleotide → 2-Octaprenyl-6-methoxy-1,4-benzoquinol + 2 ADP + 3 proton + Nicotinamide adenine dinucleotide - reduced + 2 hydrogenphosphate | cytosol | 1.14.13.- | - | -
2-Octaprenyl-6-methoxy-benzoquinol methylase | 2-Octaprenyl-6-methoxy-1,4-benzoquinol + S-Adenosyl-L-methionine → 2-Octaprenyl-3-methyl-6-methoxy- 1,4-benzoquinol + S-Adenosyl-L-homocysteine + proton | cytosol | 2.1.1.201 | - | -
2-Octaprenyl-3-methyl-6-methoxy-1,4-benzoquinol hydroxylase (anaerobic) | 2-Octaprenyl-3-methyl-6-methoxy- 1,4-benzoquinol + 2 ATP + 3 Water + Nicotinamide adenine dinucleotide → 2-Octaprenyl-3-methyl-5-hydroxy-6-methoxy-1,4-benzoquinol + 2 ADP + 3 proton + Nicotinamide adenine dinucleotide - reduced + 2 hydrogenphosphate | cytosol | 1.14.13.- | - | -
3-Dimethylubiquinonol 3-methyltransferase | 2-Octaprenyl-3-methyl-5-hydroxy-6-methoxy-1,4-benzoquinol + S-Adenosyl-L-methionine → S-Adenosyl-L-homocysteine + proton + Ubiquinol-8 | cytosol | 2.1.1.64 | - | -
S-adenosylmethione:2-demthylmenaquinone methyltransferase (menaquinone 7), reversed | S-Adenosyl-L-homocysteine + proton + Menaquinone 7 → 2-Demethylmenaquinone 7 + S-Adenosyl-L-methionine | cytosol | 2.1.1.163 | - | -
1,4-dihydroxy-2-naphthoate polyprenyltransferase | 2-Demethylmenaquinone 7 + Carbon dioxide + Nicotinamide adenine dinucleotide - reduced + Diphosphate → 1,4-Dihydroxy-2-naphthoate + all-trans-Heptaprenyl diphosphate + Nicotinamide adenine dinucleotide | cytosol | 2.5.1.74 | - | -
1,4-dihydroxy-2-naphthoate octaprenyltransferase | 1,4-Dihydroxy-2-naphthoate + proton + all-trans-Octaprenyl diphosphate → 2-Demethylmenaquinol 8 + Carbon dioxide + Diphosphate | cytosol | 2.5.1.74 | - | -
S-adenosylmethione:2-demthylmenaquinone methyltransferase (menaquinone 8) | 2-Demethylmenaquinone 8 + S-Adenosyl-L-methionine → S-Adenosyl-L-homocysteine + proton + Menaquinone 8 | cytosol | - | - | -